Pyridoxal 5'-phosphate salvage in Bos indicus

Class: Cofactor metabolism. Proteins placed by automatic annotation (unreviewed entries).

Sub-pathway: pyridoxal 5'-phosphate from pyridoxal
Step 1 of 1: pyridoxal kinase (EC 2.7.1.35). Genes: PDXK (A0A6P5C0X4)
  pyridoxal + ATP = pyridoxal 5'-phosphate + ADP + H(+) [RHEA:10224]
  pyridoxamine + ATP = pyridoxamine 5'-phosphate + ADP + H(+) [RHEA:25104]
  pyridoxine + ATP = pyridoxine 5'-phosphate + ADP + H(+) [RHEA:25108]

Sub-pathway: pyridoxal 5'-phosphate from pyridoxine 5'-phosphate
Step 1 of 1: pyridoxal 5'-phosphate synthase (EC 1.4.3.5). Genes: PNPO (A0A6P5DIG7)
  pyridoxine 5'-phosphate + O2 = pyridoxal 5'-phosphate + H2O2 [RHEA:15149]
  pyridoxamine 5'-phosphate + O2 + H2O = pyridoxal 5'-phosphate + H2O2 + NH4(+) [RHEA:15817]
